EMBL GEMs Lactobacillus fabifermentans DSM 21115: Purine and Pyrimidine Biosynthesis
Organism: Lactobacillus fabifermentans DSM 21115
21 reactions and 22 genes.
The model file names no subsystems; reactions are grouped by the subsystem or pathway that their identifiers have in BiGG, VMH, KEGG or MetaCyc, so a group may be only a fragment of its pathway.

- 5-amino-1-(5-phospho-D-ribosyl)imidazole + ATP + Bicarbonate => 5-phosphoribosyl-5-carboxyaminoimidazole + ADP + H+ + Phosphate in the cytosol. Phosphoribosylaminoimidazole carboxylase (EC 6.3.4.18), encoded by WP_024623591.1 or WP_024623807.1.
- 5-amino-1-(5-phospho-D-ribosyl)imidazole-4-carboxylate <=> 5-phosphoribosyl-5-carboxyaminoimidazole in the cytosol. Phosphoribosylaminoimidazole carboxylase (mutase rxn) (EC 5.4.99.18), encoded by WP_024623592.1 or WP_024623807.1.
- L-Aspartate + Carbamoyl phosphate => N-Carbamoyl-L-aspartate + H+ + Phosphate in the cytosol. Aspartate carbamoyltransferase (EC 2.1.3.2), encoded by WP_024623576.1 or WP_024624785.1.
- (S)-Dihydroorotate + H2O <=> N-Carbamoyl-L-aspartate + H+ in the cytosol. Dihydroorotase (EC 3.5.2.3), encoded by WP_024623575.1.
- ATP + L-Glutamine + H2O + UTP => ADP + CTP + L-Glutamate + 2 H+ + Phosphate in the cytosol. CTP synthase (glutamine) (EC 6.3.4.2), encoded by WP_024623938.1.
- (S)-Dihydroorotate + O2 => Hydrogen peroxide + Orotate in the cytosol. Dihydoorotic acid dehydrogenase  irreversible (EC 1.3.99.11), no gene assigned.
- Orotidine 5'-phosphate + Diphosphate <=> Orotate + 5-Phospho-alpha-D-ribose 1-diphosphate in the cytosol. Orotate phosphoribosyltransferase (EC 2.4.2.10), encoded by WP_024623570.1.
- L-Glutamine + H2O + 5-Phospho-alpha-D-ribose 1-diphosphate => L-Glutamate + Diphosphate + 5-Phospho-beta-D-ribosylamine in the cytosol. Glutamine phosphoribosyldiphosphate amidotransferase (EC 2.4.2.14), encoded by WP_024623586.1.
- ATP + Glycine + 5-Phospho-beta-D-ribosylamine <=> ADP + N1-(5-Phospho-D-ribosyl)glycinamide + H+ + Phosphate in the cytosol. Phosphoribosylglycinamide synthase (EC 6.3.4.13), encoded by WP_024623582.1.
- 10-Formyltetrahydrofolate + N1-(5-Phospho-D-ribosyl)glycinamide <=> N2-Formyl-N1-(5-phospho-D-ribosyl)glycinamide + H+ + 5,6,7,8-Tetrahydrofolate in the cytosol. Phosphoribosylglycinamide formyltransferase (EC 2.1.2.2), encoded by WP_024623584.1.
- 10-Formyltetrahydrofolate + 5-Amino-1-(5-Phospho-D-ribosyl)imidazole-4-carboxamide <=> 5-Formamido-1-(5-phospho-D-ribosyl)imidazole-4-carboxamide + 5,6,7,8-Tetrahydrofolate in the cytosol. Phosphoribosylaminoimidazolecarboxamide formyltransferase (EC 2.1.2.3), encoded by WP_024623583.1.
- H2O + IMP <=> 5-Formamido-1-(5-phospho-D-ribosyl)imidazole-4-carboxamide in the cytosol. IMP cyclohydrolase (EC 3.5.4.10), encoded by WP_024623583.1.
- H+ + Orotidine 5'-phosphate => CO2 + UMP in the cytosol. Orotidine-5'-phosphate decarboxylase (EC 4.1.1.23), encoded by WP_024623571.1.
- 5-amino-1-(5-phospho-D-ribosyl)imidazole-4-carboxylate + L-Aspartate + ATP => (S)-2-[5-Amino-1-(5-phospho-D-ribosyl)imidazole-4-carboxamido]succinate + ADP + H+ + Phosphate in the cytosol. Phosphoribosylaminoimidazolesuccinocarboxamide synthase (EC 6.3.2.6), encoded by WP_024623590.1.
- (S)-2-[5-Amino-1-(5-phospho-D-ribosyl)imidazole-4-carboxamido]succinate <=> 5-Amino-1-(5-Phospho-D-ribosyl)imidazole-4-carboxamide + Fumarate in the cytosol. Adenylosuccinate lyase (EC 4.3.2.2), encoded by WP_024624570.1.
- N6-(1,2-Dicarboxyethyl)-AMP <=> AMP + Fumarate in the cytosol. Adenylsuccinate lyase (EC 4.3.2.2), encoded by WP_024624570.1.
- L-Aspartate + GTP + IMP => N6-(1,2-Dicarboxyethyl)-AMP + GDP + 2 H+ + Phosphate in the cytosol. Adenylosuccinate synthase (EC 6.3.4.4), encoded by WP_024624571.1.
- DATP + GMP <=> DADP + GDP in the cytosol. Guanylate kinase  GMPdATP (EC 2.7.4.8), encoded by WP_024625592.1 or WP_024626111.1.
- GMP + 2 H+ + NADPH => IMP + NADP+ + Ammonium in the cytosol. GMP reductase (EC 1.7.1.7), encoded by WP_024624572.1.
- H2O + IMP + NAD+ => H+ + NADH + Xanthosine 5'-phosphate in the cytosol. IMP dehydrogenase (EC 1.1.1.205), encoded by WP_024623909.1.
- ATP + L-Glutamine + H2O + Xanthosine 5'-phosphate => AMP + L-Glutamate + GMP + 2 H+ + Diphosphate in the cytosol. GMP synthase (EC 6.3.5.2), encoded by WP_024624848.1 or WP_024625007.1.